A KEGG organism pathway
Organism: Marmota marmota marmota (Alpine marmot) (Eukaryotes > Animals > Mammals > Rodents)
Projected from a reference pathway through KEGG orthologs, so not all of it need apply to this organism.

[Reaction sequence 1]
1. [Protein]-L-serine => (Xyl)1 (Ser)1. UDP-D-xylose + [Protein]-L-serine <=> UDP + G00154 (R05925, EC 2.4.2.26). Catalysed by protein xylosyltransferase: Xylt1 (107146530), Xylt2 (107150455).
2. (Xyl)1 (Ser)1 => (Gal)1 (Xyl)1 (Ser)1. UDP-D-galactose + G00154 <=> UDP + G00155 (R05926, EC 2.4.1.133). Catalysed by xylosylprotein 4-beta-galactosyltransferase: B4galt7 (107144735).
3. (Gal)1 (Xyl)1 (Ser)1 => (Gal)2 (Xyl)1 (Ser)1. UDP-D-galactose + G00155 <=> UDP + G00156 (R05927, EC 2.4.1.134). Catalysed by galactosylxylosylprotein 3-beta-galactosyltransferase: B3galt6 (107155460).
4. (Gal)2 (Xyl)1 (Ser)1 => (Gal)2 (GlcA)1 (Xyl)1 (Ser)1. UDP-D-glucuronate + G00156 <=> UDP + G00157 (R05928, EC 2.4.1.135). Catalysed by galactosylgalactosylxylosylprotein 3-beta-glucuronosyltransferase 3: B3gat3 (107135919).

[Reaction sequence 2]
1. (Gal)2 (GlcA)1 (Xyl)1 (Ser)1 => (Gal)2 (GlcA)1 (GlcNAc)1 (Xyl)1 (Ser)1. UDP-N-acetyl-D-glucosamine + G00157 <=> UDP + G00162 (R05930, EC 2.4.1.223). Catalysed by alpha-1,4-N-acetylglucosaminyltransferase EXTL2: Extl2 (107156554); alpha-1,4-N-acetylglucosaminyltransferase EXTL3: Extl3 (107153879).
2. (Gal)2 (GlcA)1 (GlcNAc)1 (Xyl)1 (Ser)1 => (Gal)2 (GlcA)2 (GlcNAc)1 (Xyl)1 (Ser)1. UDP-D-glucuronate + G00162 <=> UDP + G00163 (R05935, EC 2.4.1.225). Catalysed by glucuronyl/N-acetylglucosaminyl transferase EXT1: Ext1 (107142875); glucuronyl/N-acetylglucosaminyl transferase EXT2: Ext2 (107135778).
3. (Gal)2 (GlcA)2 (GlcNAc)1 (Xyl)1 (Ser)1 => (Gal)2 (GlcA)2 (GlcNAc)2 (Xyl)1 (Ser)1. UDP-N-acetyl-D-glucosamine + G00163 <=> UDP + G00164 (R05936, EC 2.4.1.224). Catalysed by alpha-1,4-N-acetylglucosaminyltransferase EXTL1: Extl1 (107142097); alpha-1,4-N-acetylglucosaminyltransferase EXTL3: Extl3.

[Further reactions]
- G00164 + UDP-D-glucuronate <=> G00165 + UDP (R10138, EC 2.4.1.225). Catalysed by glucuronyl/N-acetylglucosaminyl transferase EXT1: Ext1; glucuronyl/N-acetylglucosaminyl transferase EXT2: Ext2.
- G00165 + UDP-N-acetyl-D-glucosamine <=> G13062 + UDP (R10139, EC 2.4.1.224). Catalysed by glucuronyl/N-acetylglucosaminyl transferase EXT1: Ext1; glucuronyl/N-acetylglucosaminyl transferase EXT2: Ext2.

[Other genes on the map]
- Hs3st1 (107139134): heparan sulfate glucosamine 3-O-sulfotransferase 1 [K01024; EC 2.8.2.23]
- Glce (107137979): D-glucuronyl C5-epimerase isoform X1 [K01793; EC 5.1.3.17]
- Hs2st1 (107158239): heparan sulfate 2-O-sulfotransferase 1 isoform X1 [K02513; EC 2.8.2.-]
- Hs6st1 (107136801): heparan-sulfate 6-O-sulfotransferase 1 [K02514; EC 2.8.2.-]
- Ndst1 (107142726): bifunctional heparan sulfate N-deacetylase/N-sulfotransferase 1 isoform X1 [K02576; EC 3.5.1.-, 2.8.2.8]
- Ndst2 (107158157): bifunctional heparan sulfate N-deacetylase/N-sulfotransferase 2 isoform X1 [K02577; EC 3.5.1.-, 2.8.2.8]
- 107141226: bifunctional heparan sulfate N-deacetylase/N-sulfotransferase 3 isoform X1 [K02578; EC 3.5.1.-, 2.8.2.8]
- Ndst4 (107141408): bifunctional heparan sulfate N-deacetylase/N-sulfotransferase 4 [K02579; EC 3.5.1.-, 2.8.2.8]
- Hs3st2 (107146549): heparan sulfate glucosamine 3-O-sulfotransferase 2 [K07808; EC 2.8.2.29]
- 107159507: heparan sulfate glucosamine 3-O-sulfotransferase 3A1 [K07809; EC 2.8.2.30]
- 107159511: heparan sulfate glucosamine 3-O-sulfotransferase 3B1 [K07809; EC 2.8.2.30]
- Hs6st2 (107159562): heparan-sulfate 6-O-sulfotransferase 2 [K08102; EC 2.8.2.-]
- Hs6st3 (107140757): heparan-sulfate 6-O-sulfotransferase 3 isoform X1 [K08103; EC 2.8.2.-]
- Hs3st5 (107154695): heparan sulfate glucosamine 3-O-sulfotransferase 5 [K08104; EC 2.8.2.23]

Name of this pathway: Glycosaminoglycan biosynthesis - heparan sulfate / heparin - Marmota marmota marmota (Alpine marmot)
KEGG pathway mmma00534
Class: Metabolism > Glycan biosynthesis and metabolism

[Modules complete in this genome]
- Glycosaminoglycan biosynthesis, linkage tetrasaccharide (M00057)
- Glycosaminoglycan biosynthesis, heparan sulfate backbone (M00059)
